Tetrahydrofolate biosynthesis in Chlorobaculum parvum NCIB 8327

Class: Cofactor biosynthesis. Proteins placed by automatic annotation (unreviewed entries).

Sub-pathway: 2-amino-4-hydroxy-6-hydroxymethyl-7,8-dihydropteridine diphosphate from 7,8-dihydroneopterin triphosphate
Step 3 of 4: dihydroneopterin aldolase (EC 4.1.2.25). Genes: Cpar_0275 (B3QR44)
  7,8-dihydroneopterin = 6-hydroxymethyl-7,8-dihydropterin + glycolaldehyde [RHEA:10540]

Sub-pathway: 7,8-dihydrofolate from 2-amino-4-hydroxy-6-hydroxymethyl-7,8-dihydropteridine diphosphate and 4-aminobenzoate
Step 1 of 2: dihydropteroate synthase (EC 2.5.1.15). Genes: Cpar_0486 (B3QLL8)
  (7,8-dihydropterin-6-yl)methyl diphosphate + 4-aminobenzoate = 7,8-dihydropteroate + diphosphate [RHEA:19949]

Not placed at a step:
Other members. Genes: Cpar_0274 (B3QR43)
